Gut microbiome atlas model msp_0397: Porphyrin and chlorophyll metabolism
Organism: unclassified Lachnospiraceae (metagenomic species pangenome msp_0397)
24 reactions.
The model file names no subsystems; reactions are grouped by the subsystem or pathway that their identifiers have in BiGG, VMH, KEGG or MetaCyc, so a group may be only a fragment of its pathway.

- 2 5-Aminolevulinate → 2 H2O + H+ + Porphobilinogen in the cytosol. 5-Aminolevulinate hydro-lyase(adding 5-aminolevulinate and (EC 4.2.1.24), no gene assigned.
- H2O + 4 Porphobilinogen → 4 NH3 + Hydroxymethylbilane in the cytosol. Porphobilinogen ammonia-lyase (polymerizing) (EC 2.5.1.61, 4.3.1.8), no gene assigned.
- Hydroxymethylbilane ⇌ H2O + UroporphyrinogenIII in the cytosol. Hydroxymethylbilane hydro-lyase(cyclizing) (EC 4.2.1.75), no gene assigned.
- 4 H+ + UroporphyrinogenIII ⇌ 4 CO2 + CoproporphyrinogenIII in the cytosol. Uroporphyrinogen-III carboxy-lyase (EC 4.1.1.37), no gene assigned.
- 2 S-Adenosyl-L-methionine + CoproporphyrinogenIII ⇌ 2 CO2 + 2 L-Methionine + ProtoporphyrinogenIX + 2 5'-Deoxyadenosine in the cytosol. coproporphyrinogen-III:S-adenosyl-L-methionine (EC 1.3.99.22), no gene assigned.
- 5-Aminolevulinate ⇌ L-Glutamate1-semialdehyde in the cytosol. (S)-4-Amino-5-oxopentanoate 4,5-aminomutase (EC 5.4.3.8), no gene assigned.
- NADPH + H+ + L-Glutamyl-tRNA-Glu ⇌ NADP + L-Glutamate1-semialdehyde + tRNA-Glu in the cytosol. L-glutamate-semialdehyde: NADP+ (EC 1.2.1.70), no gene assigned.
- ATP + L-Glutamate + H+ + tRNA-Glu → PPi + AMP + L-Glutamyl-tRNA-Glu in the cytosol. L-Glutamate:tRNA(Glu) ligase (AMP-forming) (EC 6.1.1.17, 6.1.1.24), no gene assigned.
- 2 H+ + Siroheme → Sirohydrochlorin + Fe2+ in the cytosol. S-Adenosyl-L-methionine:uroporphyrin-III C-methyltransferase (EC 4.99.1.4), no gene assigned.
- NADH + H+ + Sirohydrochlorin → NAD + Precorrin 2 in the cytosol. S-Adenosyl-L-methionine:uroporphyrin-III C-methyltransferase (EC 1.3.1.76, 2.1.1.107), no gene assigned.
- Protoporphyrin + Fe2+ → Heme + 2 H+ in the cytosol. Protoporphyrin ferro-lyase (EC 4.99.1.1), no gene assigned.
- 4 H+ + UroporphyrinogenI ⇌ 4 CO2 + CoproporphyrinogenI in the cytosol. Uroporphyrinogen I carboxy-lyase (EC 4.1.1.37), no gene assigned.
- NADP + Precorrin 6B ⇌ NADPH + H+ + Precorrin 6A in the cytosol. precorrin-6Y:NADP+ oxidoreductase (EC 1.3.1.54), no gene assigned.
- NADPH + H+ + Cobalt-precorrin 6 ⇌ NADP + Cobalt-precorrin 6B in the cytosol. precorrin-6A reductase (EC 1.3.1.54), no gene assigned.
- Cobalt-precorrin 8 ⇌ Cobyrinate in the cytosol. precorrin-8X methylmutase (EC 5.4.1.2), no gene assigned.
- 2 H2O + 2 ATP + 2 L-Glutamine + Cobyrinate ⇌ 2 ADP + 2 Phosphate + 2 L-Glutamate + 2 H+ + Cob(II)yrinate diamide in the cytosol. rxn06979 (EC 6.3.1.-), no gene assigned.
- 2 H2O + 2 ATP + 2 L-Glutamine + Hydrogenobyrinate ⇌ 2 ADP + 2 Phosphate + 2 L-Glutamate + 2 H+ + Hydrogenobyrinate diamide in the cytosol. rxn06887 (EC 6.3.5.9), no gene assigned.
- H+ + L-Threonine phosphate → CO2 + (R)-1-Aminopropan-2-yl phosphate in the cytosol. L-threonine-O-3-phosphate carboxy-lyase (EC 4.1.1.81), no gene assigned.
- ATP + Cbl ⇌ Calomide + Triphosphate in the cytosol. cob(I)alamin adenosyltransferase (EC 2.5.1.17), no gene assigned.
- Triphosphate + Adenosyl cobyrinate diamide → ATP + Cob(I)yrinate diamide in the cytosol. ATP:cob(I)yrinic acid-a,c-diamide Cobeta-adenosyltransferase (EC 2.5.1.17), no gene assigned.
- Triphosphate + Adenosyl cobinamide → ATP + Cobinamide in the cytosol. ATP:cobinamide Cobeta-adenosyltransferase (EC 2.5.1.17), no gene assigned.
- 2 S-Adenosyl-L-methionine + Precorrin 6B ⇌ CO2 + 2 S-Adenosyl-homocysteine + 2 H+ + Precorrin 8 in the cytosol. S-Adenosyl-L-methionine:1-precorrin-6Y C5,15-methyltransferase (EC 2.1.1.132), no gene assigned.
- S-Adenosyl-homocysteine + H+ + Cobalt-precorrin 6 → S-Adenosyl-L-methionine + Cobalt-precorrin 5B in the cytosol. rxn07587 (EC 2.1.1.195), no gene assigned.
- H+ + Precorrin 8 ⇌ Hydrogenobyrinate in the cytosol. Precorrin 8X 11,12-methylmutase (EC 5.4.1.2), no gene assigned.